Other glycan degradation - Streptomyces parvus
KEGG pathway spaz00511
Organism: Streptomyces parvus (Prokaryotes > Bacteria > Actinomycetota > Streptomyces)
Projected from a reference pathway through KEGG orthologs, so not all of it need apply to this organism.
Only part of this genome's gene assignments is listed here.
Class: Metabolism > Glycan biosynthesis and metabolism

[Genes]
- ABXI76_36015: RICIN domain-containing protein [K01201; EC 3.2.1.45]
